# Ribosome - Microterricola viridarii
KEGG pathway mvd03010
Organism: Microterricola viridarii (Prokaryotes > Bacteria > Actinomycetota > Microterricola)
Derived from the reference map by orthology, which does not show that the pathway is active here.
Class: Genetic Information Processing > Translation

Genes:
  AWU67_08655: 16S ribosomal RNA [K01977]
  AWU67_11205: 16S ribosomal RNA [K01977]
  AWU67_12895: 16S ribosomal RNA [K01977]
  AWU67_08650: 23S ribosomal RNA [K01980]
  AWU67_11200: 23S ribosomal RNA [K01980]
  AWU67_12890: 23S ribosomal RNA [K01980]
  rrf (AWU67_08645): 5S ribosomal RNA [K01985]
  rrf (AWU67_11190): 5S ribosomal RNA [K01985]
  rrf (AWU67_11195): 5S ribosomal RNA [K01985]
  rrf (AWU67_12885): 5S ribosomal RNA [K01985]
  rpsA (AWU67_05435): 30S ribosomal protein S1 [K02945]
  AWU67_04265: 30S ribosomal protein S2 [K02967]
  AWU67_01045: 30S ribosomal protein S3 [K02982]
  AWU67_05155: 30S ribosomal protein S4 [K02986]
  AWU67_01095: 30S ribosomal protein S5 [K02988]
  AWU67_14440: 30S ribosomal protein S6 [K02990]
  AWU67_00975: 30S ribosomal protein S7 [K02992]
  AWU67_01080: 30S ribosomal protein S8 [K02994]
  AWU67_01175: 30S ribosomal protein S9 [K02996]
  AWU67_01010: 30S ribosomal protein S10 [K02946]
  AWU67_01145: 30S ribosomal protein S11 [K02948]
  AWU67_00970: 30S ribosomal protein S12 [K02950]
  AWU67_01140: 30S ribosomal protein S13 [K02952]
  AWU67_14230: 30S ribosomal protein S14 [K02954]
  AWU67_09050: 30S ribosomal protein S15 [K02956]
  AWU67_04185: 30S ribosomal protein S16 [K02959]
  AWU67_01060: 30S ribosomal protein S17 [K02961]
  AWU67_14430: 30S ribosomal protein S18 [K02963]
  AWU67_01035: 30S ribosomal protein S19 [K02965]
  AWU67_07175: 30S ribosomal protein S20 [K02968]
  AWU67_12975: 50S ribosomal protein L1 [K02863]
  AWU67_01030: 50S ribosomal protein L2 [K02886]
  AWU67_01015: 50S ribosomal protein L3 [K02906]
  AWU67_01020: 50S ribosomal protein L4 [K02926]
  AWU67_01075: 50S ribosomal protein L5 [K02931]
  AWU67_01085: 50S ribosomal protein L6 [K02933]
  AWU67_14425: 50S ribosomal protein L9 [K02939]
  AWU67_12625: 50S ribosomal protein L10 [K02864]
  AWU67_12980: 50S ribosomal protein L11 [K02867]
  AWU67_12620: 50S ribosomal protein L7/L12 [K02935]
  AWU67_01170: 50S ribosomal protein L13 [K02871]
  AWU67_01065: 50S ribosomal protein L14 [K02874]
  AWU67_01105: 50S ribosomal protein L15 [K02876]
  AWU67_01050: 50S ribosomal protein L16 [K02878]
  AWU67_01155: 50S ribosomal protein L17 [K02879]
  AWU67_01090: 50S ribosomal protein L18 [K02881]
  rplS (AWU67_04215): 50S ribosomal protein L19 [K02884]
  AWU67_08735: 50S ribosomal protein L20 [K02887]
  AWU67_05730: 50S ribosomal protein L21 [K02888]
  AWU67_01040: 50S ribosomal protein L22 [K02890]
  AWU67_01025: 50S ribosomal protein L23 [K02892]
  AWU67_01070: 50S ribosomal protein L24 [K02895]
  AWU67_09775: 50S ribosomal protein L25/general stress protein Ctc [K02897]
  AWU67_05735: 50S ribosomal protein L27 [K02899]
  AWU67_14240: 50S ribosomal protein L28 [K02902]
  AWU67_01055: 50S ribosomal protein L29 [K02904]
  AWU67_01100: 50S ribosomal protein L30 [K02907]
  AWU67_05935: 50S ribosomal protein L31 [K02909]
  AWU67_04070: 50S ribosomal protein L32 [K02911]
  AWU67_14235: 50S ribosomal protein L33 [K02913]
  AWU67_14515: 50S ribosomal protein L34 [K02914]
  AWU67_08740: 50S ribosomal protein L35 [K02916]
  AWU67_01135: 50S ribosomal protein L36 [K02919]
